S-adenosyl-L-methionine biosynthesis in Gordonia insulae

Class: Amino-acid biosynthesis. Proteins placed by automatic annotation (unreviewed entries).

Sub-pathway: S-adenosyl-L-methionine from L-methionine
Step 1 of 1: methionine adenosyltransferase (EC 2.5.1.6). Genes: metK (D7316_00872, A0A3G8JHB6)
  L-methionine + ATP + H2O = S-adenosyl-L-methionine + phosphate + diphosphate [RHEA:21080]
